L-lysine biosynthesis via AAA pathway in Roseovarius pacificus

Class: Amino-acid biosynthesis. Proteins placed by automatic annotation (unreviewed entries).

Sub-pathway: L-lysine from L-alpha-aminoadipate (fungal route)
Step 3 of 3: saccharopine dehydrogenase (NAD(+), L-lysine-forming) (EC 1.5.1.7). Genes: SAMN05444398_10498 (A0A1M7C3X9)
  L-saccharopine + NAD(+) + H2O = L-lysine + 2-oxoglutarate + NADH + H(+) [RHEA:12440]
